Organism: Penicillium nordicum. Proteins placed by automatic annotation (unreviewed entries).

Member: pyridoxal 5'-phosphate synthase (glutamine hydrolyzing) (EC 4.3.3.6). Genes: ACN38_g4648 (A0A0M8PBP7)
  aldehydo-D-ribose 5-phosphate + D-glyceraldehyde 3-phosphate + L-glutamine = pyridoxal 5'-phosphate + L-glutamate + phosphate + 3 H2O + H(+) [RHEA:31507]

Pathway: pyridoxal 5'-phosphate biosynthesis (cofactor biosynthesis) in Penicillium nordicum.
